# Glioma - Dasypus novemcinctus (nine-banded armadillo)
KEGG pathway dnm05214
Organism: Dasypus novemcinctus (nine-banded armadillo) (Eukaryotes > Animals > Mammals > other Eutheria)
The steps and any description are KEGG's general ones. This genome's genes are matched to them by orthology.
Class: Human Diseases > Cancer: specific types

Gliomas are the most common of the primary brain tumors and account for more than 40% of all central nervous system neoplasms. Gliomas include tumours that are composed predominantly of astrocytes (astrocytomas), oligodendrocytes (oligodendrogliomas), mixtures of various glial cells (for example,oligoastrocytomas) and ependymal cells (ependymomas). The most malignant form of infiltrating astrocytoma - glioblastoma multiforme (GBM) - is one of the most aggressive human cancers. GBM may develop de novo (primary glioblastoma) or by progression from low-grade or anaplastic astrocytoma (secondary glioblastoma). Primary glioblastomas develop in older patients and typically show genetic alterations (EGFR amplification, p16/INK4a deletion, and PTEN mutations) at frequencies of 24-34%. Secondary glioblastomas develop in younger patients and frequently show overexpression of PDGF and CDK4 as well as p53 mutations (65%) and loss of Rb playing major roles in such transformations. Loss of PTEN has been implicated in both pathways, although it is much more common in the pathogenesis of primary GBM.

Interactions and regulation (reference wiring, genes placed by orthology)
* Key: -> activation, -| inhibition, => induced expression, =| repressed expression, --- binding, -+- dissociation, ..> indirect effect, -/- lost interaction, ... state change.
* EGF -> EGFR
* EGFR -> PLCG1/PLCG2; SHC1 group (SHC1, SHC2, SHC3, SHC4) (phosphorylation)
* EGFR -> PIK3CB group (PIK3CB, PIK3CD, PIK3CA, PIK3R3, PIK3R2, PIK3R1)
* PLCG1/PLCG2 -> D-myo-Inositol 1,4,5-trisphosphate; Diacylglycerol
* Diacylglycerol -> PRKCA/PRKCB/PRKCG
* PRKCA/PRKCB/PRKCG -> HRAS group (HRAS, KRAS, NRAS, 101414240 [NRAS]) (indirect effect)
* HRAS group -> BRAF/RAF1/ARAF; PIK3CB group
* PIK3CB group -> Phosphatidylinositol-3,4,5-trisphosphate
* Phosphatidylinositol-3,4,5-trisphosphate -> AKT2/AKT3/AKT1
* AKT2/AKT3/AKT1 -> MTOR (phosphorylation)
* BRAF/RAF1/ARAF -> MAP2K1/MAP2K2 (phosphorylation)
* MAP2K1/MAP2K2 -> MAPK1/MAPK3 (phosphorylation)
* SHC1 group -> GRB2
* GRB2 -> SOS2
* SOS2 -> HRAS group
* TGFA -> EGFR
* PDGFA/PDGFB -> PDGFRA/PDGFRB
* PDGFRA/PDGFRB -> PLCG1/PLCG2; SHC1 group (phosphorylation)
* PDGFRA/PDGFRB -> PIK3CB group
* IGF1 -> IGF1R
* IGF1R -> PLCG1/PLCG2; SHC1 group (phosphorylation)
* IGF1R -> PIK3CB group
* Calcium cation -> CALML4 group (CALML4, CALM2, CALM1, CALM3, 101430299 [CALM], 101437415 [CALM], 105744587 [CALM]); PRKCA/PRKCB/PRKCG
* CALML4 group -> CAMK1 group (CAMK1, CAMK1G, CAMK2G, CAMK2D, CAMK2A, CAMK2B, CAMK4)
* CAMK1 group -> HRAS group (indirect effect)
* 101423556 [CDKN2A] -/- MDM2
* MDM2 -| TP53
* TP53 => CDKN1A
* CDKN1A -| the complex of CCND1 + CDK4/CDK6
* the complex of CCND1 + CDK4/CDK6 phosphorylates RB1
* RB1 -+- E2F2/E2F3
* PTEN -/- Phosphatidylinositol-3,4,5-trisphosphate
* D-myo-Inositol 1,4,5-trisphosphate -> PLCG1/PLCG2
* 101423556 [CDKN2A] -/- the complex of CCND1 + CDK4/CDK6
* TP53 -/- CDKN1A; GADD45A/GADD45G/GADD45B; BAX; BAK1; DDB2; POLK
* the complex of CCND1 + CDK4/CDK6 phosphorylates RB1

Genes
* PLCG1 (101411498): 1-phosphatidylinositol 4,5-bisphosphate phosphodiesterase gamma-1 [K01116; EC 3.1.4.11]
* PDGFRB (101411552): platelet-derived growth factor receptor beta [K05089; EC 2.7.10.1]
* BRAF (101411989): LOW QUALITY PROTEIN: serine/threonine-protein kinase B-raf [K04365; EC 2.7.11.1]
* DDB2 (101412187): LOW QUALITY PROTEIN: DNA damage-binding protein 2 [K10140]
* KRAS (101412233): GTPase KRas isoform X4 [K07827]
* CALML4 (101412843): calmodulin-like protein 4 isoform X2 [K02183]
* 101414240: LOW QUALITY PROTEIN: GTPase NRas-like [K07828]
* PDGFB (101414417): platelet-derived growth factor subunit B [K17386]
* E2F2 (101414715): transcription factor E2F2 isoform X1 [K09389]
* TP53 (101416069): cellular tumor antigen p53 [K04451]
* CDK4 (101416305): cyclin-dependent kinase 4 [K02089; EC 2.7.11.22]
* CALM2 (101416595): calmodulin-2 [K02183]
* IGF1R (101416767): insulin-like growth factor 1 receptor [K05087; EC 2.7.10.1]
* SHC3 (101417480): LOW QUALITY PROTEIN: SHC-transforming protein 3 [K17448]
* CALM1 (101417995): calmodulin-1 [K02183]
* MDM2 (101418463): E3 ubiquitin-protein ligase Mdm2 isoform X1 [K06643; EC 2.3.2.27]
* TGFA (101418598): protransforming growth factor alpha isoform X1 [K08774]
* EGF (101418748): pro-epidermal growth factor isoform X1 [K04357]
* GADD45A (101418819): growth arrest and DNA damage-inducible protein GADD45 alpha [K04402]
* AKT2 (101419022): RAC-beta serine/threonine-protein kinase isoform X1 [K04456; EC 2.7.11.1]
* ARAF (101419167): serine/threonine-protein kinase A-Raf [K08845; EC 2.7.11.1]
* HRAS (101419480): GTPase HRas isoform X1 [K02833]
* CAMK1 (101420028): calcium/calmodulin-dependent protein kinase type 1 [K08794; EC 2.7.11.17]
* PDGFA (101420455): platelet-derived growth factor subunit A [K04359]
* MAP2K2 (101420546): mitogen-activated protein kinase kinase 2 [K04369; EC 2.7.12.2]
* CCND1 (101420648): G1/S-specific cyclin-D1 [K04503]
* RAF1 (101421211): RAF proto-oncogene serine/threonine-protein kinase isoform X1 [K04366; EC 2.7.11.1]
* PRKCB (101421680): protein kinase C beta type isoform X1 [K19662; EC 2.7.11.13]
* E2F3 (101421795): transcription factor E2F3 [K06620]
* GRB2 (101422156): growth factor receptor-bound protein 2 [K04364]
* SHC4 (101422617): SHC-transforming protein 4 [K17449]
* POLK (101423502): DNA polymerase kappa isoform X1 [K03511; EC 2.7.7.7]
* 101423556: cyclin-dependent kinase inhibitor 2A [K06621]
* PIK3R3 (101423744): phosphatidylinositol 3-kinase regulatory subunit gamma [K02649]
* CDKN1A (101423941): cyclin-dependent kinase inhibitor 1 [K06625]
* BAK1 (101426878): bcl-2 homologous antagonist/killer [K14021]
* PIK3CB (101426945): phosphatidylinositol 4,5-bisphosphate 3-kinase catalytic subunit beta isoform [K00922; EC 2.7.1.153]
* CALM3 (101426965): calmodulin-3 [K02183]
* CAMK2G (101427403): calcium/calmodulin-dependent protein kinase type II subunit gamma [K04515; EC 2.7.11.17]
* CAMK4 (101428221): LOW QUALITY PROTEIN: calcium/calmodulin-dependent protein kinase type IV [K05869; EC 2.7.11.17]
* PDGFRA (101428297): LOW QUALITY PROTEIN: platelet-derived growth factor receptor alpha [K04363; EC 2.7.10.1]
* PLCG2 (101428386): LOW QUALITY PROTEIN: 1-phosphatidylinositol 4,5-bisphosphate phosphodiesterase gamma-2 [K05859; EC 3.1.4.11]
* AKT3 (101428799): RAC-gamma serine/threonine-protein kinase isoform X1 [K04456; EC 2.7.11.1]
* CDK6 (101429916): cyclin-dependent kinase 6 [K02091; EC 2.7.11.22]
* 101430299: calmodulin-like [K02183]
* MAPK1 (101430570): mitogen-activated protein kinase 1 [K04371; EC 2.7.11.24]
* NRAS (101430817): GTPase NRas [K07828]
* BAX (101432154): apoptosis regulator BAX [K02159]
* PIK3R2 (101433347): phosphatidylinositol 3-kinase regulatory subunit beta [K02649]
* SOS2 (101433544): son of sevenless homolog 2 [K03099]
* MTOR (101434069): LOW QUALITY PROTEIN: serine/threonine-protein kinase mTOR [K07203; EC 2.7.11.1]
* MAP2K1 (101435268): dual specificity mitogen-activated protein kinase kinase 1 isoform X1 [K04368; EC 2.7.12.2]
* PIK3R1 (101435351): phosphatidylinositol 3-kinase regulatory subunit alpha isoform X1 [K02649]
* MAPK3 (101435742): mitogen-activated protein kinase 3 [K04371; EC 2.7.11.24]
* 101437415: calmodulin-like protein 3 [K02183]
* SHC1 (101438260): SHC-transforming protein 1 [K06279]
* CAMK2D (101438745): calcium/calmodulin-dependent protein kinase type II subunit delta isoform X4 [K04515; EC 2.7.11.17]
* GADD45G (101439228): growth arrest and DNA damage-inducible protein GADD45 gamma [K04402]
* CAMK1G (101440254): calcium/calmodulin-dependent protein kinase type 1G [K08794; EC 2.7.11.17]
* IGF1 (101440893): insulin-like growth factor I isoform X1 [K05459]
* RB1 (101441708): LOW QUALITY PROTEIN: retinoblastoma-associated protein [K06618]
* CAMK2A (101442429): calcium/calmodulin-dependent protein kinase type II subunit alpha isoform X2 [K04515; EC 2.7.11.17]
* PIK3CD (101443761): phosphatidylinositol 4,5-bisphosphate 3-kinase catalytic subunit delta isoform isoform X1 [K00922; EC 2.7.1.153]
* PIK3CA (101444276): phosphatidylinositol 4,5-bisphosphate 3-kinase catalytic subunit alpha isoform [K00922; EC 2.7.1.153]
* PTEN (101445493): phosphatidylinositol 3,4,5-trisphosphate 3-phosphatase and dual-specificity protein phosphatase PTEN [K01110; EC 3.1.3.16, 3.1.3.48, 3.1.3.67]
* CAMK2B (101445683): LOW QUALITY PROTEIN: calcium/calmodulin-dependent protein kinase type II subunit beta [K04515; EC 2.7.11.17]
* AKT1 (101445813): RAC-alpha serine/threonine-protein kinase [K04456; EC 2.7.11.1]
* SHC2 (101447321): SHC-transforming protein 2 [K17447]
* PRKCG (101447351): protein kinase C gamma type isoform X1 [K19663; EC 2.7.11.13]
* GADD45B (101447415): growth arrest and DNA damage-inducible protein GADD45 beta [K04402]
* PRKCA (101447838): protein kinase C alpha type isoform X1 [K02677; EC 2.7.11.13]
* 105744587: calmodulin-like [K02183]
* EGFR (105746538): epidermal growth factor receptor [K04361; EC 2.7.10.1]

Compounds on the reference map, across all species
Calcium cation; Diacylglycerol; D-myo-Inositol 1,4,5-trisphosphate; Phosphatidylinositol-3,4,5-trisphosphate

Diseases
* Glioma (H00042)

Related pathways
* MAPK signaling pathway; ErbB signaling pathway; Calcium signaling pathway; Cytokine-cytokine receptor interaction; Cell cycle; p53 signaling pathway; mTOR signaling pathway
